Bile acid biosynthesis in Peucedramus taeniatus

Class: Lipid metabolism. Proteins placed by automatic annotation (unreviewed entries).

Other members. Genes: Cyp7a1 (PEUTAE_R07915, A0A852F3J2)
